Organism: Genlisea aurea
Source: PlantRegMap
Method: promoter scan with the factor's binding motif, no further support

Genes with the motif in their promoter (162):
M569_00037, M569_00138, M569_00280, M569_00282, M569_00301, M569_00370, M569_00462, M569_00541, M569_00568, M569_00730, M569_00764, M569_00784, M569_00967, M569_00990, M569_01046, M569_01173, M569_01215, M569_01489, M569_01544, M569_01551, M569_01676, M569_01804, M569_01908, M569_01929, M569_02140,
M569_02153, M569_02376, M569_02395, M569_02440, M569_02690, M569_02744, M569_02816, M569_02890, M569_02891, M569_03024, M569_03085, M569_03148, M569_03411, M569_03507, M569_03510, M569_03567, M569_03587, M569_03604, M569_03790, M569_03791, M569_03850, M569_04059, M569_04069, M569_04137, M569_04153,
M569_04177, M569_04227, M569_04604, M569_04642, M569_04685, M569_04836, M569_04944, M569_04954, M569_05009, M569_05102, M569_05146, M569_05183, M569_05391, M569_05543, M569_05612, M569_05812, M569_05873, M569_05941, M569_05951, M569_06276, M569_06390, M569_06403, M569_06601, M569_06724, M569_06741,
M569_06746, M569_06857, M569_06952, M569_06955, M569_07136, M569_07257, M569_07431, M569_07441, M569_07456, M569_07711, M569_07768, M569_07964, M569_08036, M569_08332, M569_08411, M569_08478, M569_08539, M569_08691, M569_08851, M569_09197, M569_09290, M569_09304, M569_09316, M569_09354, M569_09746,
M569_09959, M569_10191, M569_10252, M569_10304, M569_10577, M569_10676, M569_10712, M569_10714, M569_10847, M569_10861, M569_11016, M569_11041, M569_11147, M569_11160, M569_11218, M569_11332, M569_11573, M569_11682, M569_11839, M569_11890, M569_11948, M569_12186, M569_12228, M569_12229, M569_12348,
M569_12540, M569_12618, M569_12666, M569_12791, M569_12813, M569_12889, M569_12999, M569_13003, M569_13382, M569_13452, M569_13505, M569_13930, M569_14094, M569_14336, M569_14377, M569_14459, M569_14565, M569_14721, M569_14828, M569_14860, M569_14897, M569_14939, M569_14989, M569_15068, M569_15427,
M569_15642, M569_15644, M569_15666, M569_15772, M569_15941, M569_15968, M569_16071, M569_16200, M569_16269, M569_16299, M569_16363, M569_17679

Regulon: M569_11192 targets
